A KEGG organism pathway
Organism: Desulfocurvibacter africanus subsp. africanus (Prokaryotes > Bacteria > Thermodesulfobacteriota > Desulfocurvibacter)
The steps and any description are KEGG's general ones. This genome's genes are matched to them by orthology.
Only part of this genome's gene assignments is listed here.

Reactions
* Thiamin monophosphate => Thiamine. Thiamin monophosphate + H2O <=> Thiamine + Orthophosphate (R02135, EC 3.1.3.1, 3.1.3.100). Catalysed by alkaline phosphatase: Desaf_1044; ribosome biogenesis GTPase / thiamine phosphate phosphatase: Desaf_2154.
* Glycine + NAD+ => ADP-5-ethyl-4-methylthiazole-2-carboxylate. NAD+ + Glycine + Hydrogen sulfide <=> Nicotinamide + ADP-5-ethyl-4-methylthiazole-2-carboxylate + 3 H2O (R12026, EC 2.4.2.59). Catalysed by sulfide-dependent adenosine diphosphate thiazole synthase: Desaf_0994.
* Thiamin diphosphate => Thiamin monophosphate. Thiamin diphosphate + H2O <=> Thiamin monophosphate + Orthophosphate (R00615, EC 3.6.1.-). Catalysed by ribosome biogenesis GTPase / thiamine phosphate phosphatase: Desaf_2154.
* D-Glyceraldehyde 3-phosphate + Pyruvate => 1-Deoxy-D-xylulose 5-phosphate. Pyruvate + D-Glyceraldehyde 3-phosphate <=> 1-Deoxy-D-xylulose 5-phosphate + CO2 (R05636, EC 2.2.1.7). Catalysed by 1-deoxy-D-xylulose-5-phosphate synthase: Desaf_2970.
* [Enzyme]-cysteine + L-Cysteine => [Enzyme]-S-sulfanylcysteine. [Enzyme]-cysteine + L-Cysteine <=> [Enzyme]-S-sulfanylcysteine + L-Alanine (R07460, EC 2.8.1.7). Catalysed by cysteine desulfurase: Desaf_1275.

The pathway described above: Thiamine metabolism - Desulfocurvibacter africanus subsp. africanus
KEGG pathway daf00730
Class: Metabolism > Metabolism of cofactors and vitamins

Modules complete in this genome
* Thiamine biosynthesis, archaea, AIR (+ NAD+) => TMP/TPP (M00896)
